Organism: Capsicum annuum
Source: MapMan bin assignment (PLAZA 5.0)

Component Clp1 (1):
CAN.G226.26

Component Pcf11 (3):
CAN.G1138.18, CAN.G208.5, CAN.G824.30

MapMan bin: RNA processing > RNA 3'-end processing > mRNA polyadenylation > Cleavage Factor II (CF-IIm) complex
Identifier: 16.3.1.5
Parent bin: RNA processing > RNA 3'-end processing > mRNA polyadenylation
Child terms with annotated genes: RNA processing > RNA 3'-end processing > mRNA polyadenylation > Cleavage Factor II (CF-IIm) complex > component Clp1 (1); RNA processing > RNA 3'-end processing > mRNA polyadenylation > Cleavage Factor II (CF-IIm) complex > component Pcf11 (3)
